XMP biosynthesis via de novo pathway in Roseitalea porphyridii

Class: Purine metabolism. Proteins placed by automatic annotation (unreviewed entries).

Sub-pathway: XMP from IMP
Step 1 of 1: IMP dehydrogenase (EC 1.1.1.205). Genes: guaB (E0E05_04250, A0A4V1A3P9)
  IMP + NAD(+) + H2O = XMP + NADH + H(+) [RHEA:11708]
